Organism: Coccomyxa subellipsoidea C-169. Proteins placed by automatic annotation (unreviewed entries).

Member: molybdopterin synthase (EC 2.8.1.12). Genes: COCSUDRAFT_38113 (I0YMQ6)
  2 [molybdopterin-synthase sulfur-carrier protein]-C-terminal-Gly-aminoethanethioate + cyclic pyranopterin phosphate + H2O = molybdopterin + 2 [molybdopterin-synthase sulfur-carrier protein]-C-terminal Gly-Gly + 2 H(+) [RHEA:26333]
Member: molybdopterin molybdotransferase (EC 2.10.1.1); molybdopterin adenylyltransferase (EC 2.7.7.75). Genes: COCSUDRAFT_47932 (I0YTQ1)
  adenylyl-molybdopterin + molybdate = Mo-molybdopterin + AMP + H(+) [RHEA:35047]
  molybdopterin + ATP + H(+) = adenylyl-molybdopterin + diphosphate [RHEA:31331]
Member: molybdopterin-synthase adenylyltransferase (EC 2.7.7.80); molybdopterin synthase sulfurtransferase (EC 2.8.1.11). Genes: MOCS3 (COCSUDRAFT_36641, I0YXF2)
  [molybdopterin-synthase sulfur-carrier protein]-C-terminal Gly-Gly + ATP + H(+) = [molybdopterin-synthase sulfur-carrier protein]-C-terminal Gly-Gly-AMP + diphosphate [RHEA:43616]
  [molybdopterin-synthase sulfur-carrier protein]-C-terminal Gly-Gly-AMP + S-sulfanyl-L-cysteinyl-[cysteine desulfurase] + AH2 = [molybdopterin-synthase sulfur-carrier protein]-C-terminal-Gly-aminoethanethioate + L-cysteinyl-[cysteine desulfurase] + A + AMP + 2 H(+) [RHEA:48612]
Member: GTP 3',8-cyclase (EC 4.1.99.22). Genes: COCSUDRAFT_24726 (I0YT67)
  GTP + AH2 + S-adenosyl-L-methionine = (8S)-3',8-cyclo-7,8-dihydroguanosine 5'-triphosphate + 5'-deoxyadenosine + L-methionine + A + H(+) [RHEA:49576]
Member: cyclic pyranopterin monophosphate synthase (EC 4.6.1.17). Genes: COCSUDRAFT_37164 (I0YU18)
  (8S)-3',8-cyclo-7,8-dihydroguanosine 5'-triphosphate = cyclic pyranopterin phosphate + diphosphate [RHEA:49580]
Other members. Genes: COCSUDRAFT_12278 (I0Z8E1)

Pathway: molybdopterin biosynthesis (cofactor biosynthesis) in Coccomyxa subellipsoidea C-169.
